ADP-L-glycero-beta-D-manno-heptose biosynthesis in Mesorhizobium muleiense

Class: Nucleotide-sugar biosynthesis. Proteins placed by automatic annotation (unreviewed entries).

Sub-pathway: ADP-L-glycero-beta-D-manno-heptose from D-glycero-beta-D-manno-heptose 7-phosphate
Step 1 of 4: D-glycero-beta-D-manno-heptose-7-phosphate kinase (EC 2.7.1.167); D-glycero-beta-D-manno-heptose 1-phosphate adenylyltransferase (EC 2.7.7.70). Genes: hldE (SAMN05428953_10933, A0A1G8WPC6)
  D-glycero-beta-D-manno-heptose 7-phosphate + ATP = D-glycero-beta-D-manno-heptose 1,7-bisphosphate + ADP + H(+) [RHEA:27473]
  D-glycero-beta-D-manno-heptose 1-phosphate + ATP + H(+) = ADP-D-glycero-beta-D-manno-heptose + diphosphate [RHEA:27465]
Step 4 of 4: ADP-glyceromanno-heptose 6-epimerase (EC 5.1.3.20). Genes: hldD (SAMN05428953_10931, A0A1G8WLZ5)
  ADP-D-glycero-beta-D-manno-heptose = ADP-L-glycero-beta-D-manno-heptose [RHEA:17577]
